Glycerol degradation via glycerol kinase pathway in Halobaculum gomorrense

Class: Polyol metabolism. Proteins placed by automatic annotation (unreviewed entries).

Sub-pathway: sn-glycerol 3-phosphate from glycerol
Step 1 of 1: glycerol kinase (EC 2.7.1.30). Genes: glpK (SAMN05443636_2962, A0A1M5UBD8)
  glycerol + ATP = sn-glycerol 3-phosphate + ADP + H(+) [RHEA:21644]

Sub-pathway: glycerone phosphate from sn-glycerol 3-phosphate (anaerobic route)
Step 1 of 1: glycerol-3-phosphate dehydrogenase (EC 1.1.5.3). Genes: SAMN05443636_2964 (A0A1M5UC21)
  a quinone + sn-glycerol 3-phosphate = dihydroxyacetone phosphate + a quinol [RHEA:18977]
